Organism: Micromonas pusilla CCMP1545
Source: MpusillaCyc enzyme list, placed on PMN pathways by enzyme name (computationally predicted pathway/genome database)

Reaction steps:
1. 3-(4-hydroxyphenyl)pyruvate + dioxygen => CO2 + homogentisate (EC 1.13.11.27)
   enzyme: 4-hydroxyphenylpyruvate dioxygenase, encoded by MICPUC2.E_GW1.1.348.1, MICPUC2.PIERREANNOT2.00021
2. H+ + homogentisate + phytyl diphosphate => 2-methyl-6-phytyl-1,4-benzoquinol + CO2 + diphosphate (EC 2.5.1.115)
   enzyme: homogentisate phytyltransferase, encoded by E_GW1.1.1661.1, MICPUC2.EUGENE.0000060298
3. S-adenosyl-L-methionine + 2-methyl-6-phytyl-1,4-benzoquinol => H+ + 2,3-dimethyl-6-phytyl-1,4-benzoquinol + S-adenosyl-L-homocysteine (EC 2.1.1.295)
   enzyme: 2-methyl-6-phytyl-1,4-benzoquinone methyltransferase, encoded by MICPUC2.E_GW1.1.499.1, FGENESH2_KG.C_10115, GENEWISE1PLUS.C_3_T30184, E_GW1.7.452.1
4. 2,3-dimethyl-6-phytyl-1,4-benzoquinol => γ-tocopherol (EC 5.5.1.24)
   enzyme: gamma-tocopherol cyclase, encoded by MICPUC2.GENEWISE1PLUS.C_40616
5. S-adenosyl-L-methionine + γ-tocopherol => H+ + S-adenosyl-L-homocysteine + α-tocopherol (EC 2.1.1.95)
   enzyme: gamma-tocopherol methyltransferase, encoded by MICPUC2.GENEWISE1PLUS.C_90025
6. 2-methyl-6-phytyl-1,4-benzoquinol => δ-tocopherol (EC 5.5.1.24)
   enzyme: delta-tocopherol cyclase, encoded by MICPUC2.GENEWISE1PLUS.C_40616
   follows step 2
7. S-adenosyl-L-methionine + δ-tocopherol => H+ + β-tocopherol + S-adenosyl-L-homocysteine (EC 2.1.1.95)
   enzyme: delta-tocopherol methyltransferase, encoded by MICPUC2.GENEWISE1PLUS.C_90025

Genes (10): MICPUC2.E_GW1.1.348.1, MICPUC2.PIERREANNOT2.00021, E_GW1.1.1661.1, MICPUC2.EUGENE.0000060298, MICPUC2.E_GW1.1.499.1, FGENESH2_KG.C_10115, GENEWISE1PLUS.C_3_T30184, E_GW1.7.452.1, MICPUC2.GENEWISE1PLUS.C_40616, MICPUC2.GENEWISE1PLUS.C_90025

Pathway name: vitamin E biosynthesis (tocopherols)

Identifier: PWY-1422
Synonyms: tocopherol biosynthesis
Pathway class: Vitamin Biosynthesis; Quinol and Quinone Biosynthesis
Evidence in the reference record: computational

Summary (from the reference record of this pathway):
Vitamin E refers to a collection of tocopherols including alpha-, beta-, gamma-, and delta-tocopherols which differ only in the number and position of methyl groups on the chromanol ring. Tocopherols are essential dietary components for humans and animals and act primarily as antioxidants. As for plants, they are proposed to be involved in the protection of chloroplast lipids and chlorophylls against oxidative damages. Alpha-tocopherol has been shown with the highest vitamin E activity. Tocopherols are synthesized only by photosynthetic organisms. Genes of all the pathway enzymes have been cloned from Arabidopsis.
